# Drug metabolism - other enzymes - Bucephala clangula (common goldeneye)
KEGG pathway bcla00983
Organism: Bucephala clangula (common goldeneye) (Eukaryotes > Animals > Birds > Anseriformes)
The steps and any description are KEGG's general ones. This genome's genes are matched to them by orthology.
Only part of this genome's gene assignments is listed here.
Class: Metabolism > Xenobiotics biodegradation and metabolism

[Reactions]
5'-Deoxy-5-fluorocytidine => Doxifluridine (JP19/INN). 5'-Deoxy-5-fluorocytidine + H2O <=> 5'-Deoxy-5-fluorouridine + Ammonia (R08221, EC 3.5.4.5). Catalysed by cytidine deaminase: CDA (308451965).
Doxifluridine (JP19/INN) => Fluorouracil (JP19/USP/INN). 5'-Deoxy-5-fluorouridine + Orthophosphate <=> 5-FU + 5-Deoxyribose-1-phosphate (R08222, EC 2.4.2.4). Catalysed by thymidine phosphorylase: TYMP (308442231).
alpha-Fluoro-beta-ureidopropionic acid => alpha-Fluoro-beta-alanine. alpha-Fluoro-beta-ureidopropionic acid + H2O <=> alpha-Fluoro-beta-alanine + CO2 + Ammonia (R08228, EC 3.5.1.6). Catalysed by beta-ureidopropionase: UPB1 (308450470).
Fluorouracil (JP19/USP/INN) <=> 5-Fluorouridine. 5-FU + alpha-D-Ribose 1-phosphate <=> 5-Fluorouridine + Orthophosphate (R08229, EC 2.4.2.3). Catalysed by uridine phosphorylase: UPP1 (308441032), UPP2 (308445571).
5-Fluorouridine => 5-Fluorouridine monophosphate. 5-Fluorouridine + ATP <=> 5-Fluorouridine monophosphate + ADP (R08232, EC 2.7.1.48). Catalysed by uridine kinase: UCK2 (308446925), UCKL1 (308449938), UCK1 (308451093), LOC308455607 (308455607).
5-Fluorouridine monophosphate => 5-Fluorouridine diphosphate. ATP + 5-Fluorouridine monophosphate <=> ADP + 5-Fluorouridine diphosphate (R11891, EC 2.7.4.14). Catalysed by UMP-CMP kinase: CMPK1 (308446979).
5-Fluorouridine diphosphate => 5-Fluorodeoxyuridine diphosphate. 5-Fluorodeoxyuridine diphosphate + Thioredoxin disulfide + H2O <=> 5-Fluorouridine diphosphate + Thioredoxin (R11893, EC 1.17.4.1). Catalysed by ribonucleoside-diphosphate reductase subunit M2: RRM2B (308440753), RRM2 (308453755).
5-Fluorodeoxyuridine monophosphate => 5-Fluorodeoxyuridine diphosphate. ATP + 5-Fluorodeoxyuridine monophosphate <=> ADP + 5-Fluorodeoxyuridine diphosphate (R11892, EC 2.7.4.14). Catalysed by UMP-CMP kinase: CMPK1.
Fluorouracil (JP19/USP/INN) <=> Floxuridine (USP/INN). 5-FU + 2-Deoxy-D-ribose 1-phosphate <=> 5-Fluorodeoxyuridine + Orthophosphate (R08230, EC 2.4.2.4). Catalysed by thymidine phosphorylase: TYMP.
Floxuridine (USP/INN) => 5-Fluorodeoxyuridine monophosphate. 5-Fluorodeoxyuridine + ATP <=> 5-Fluorodeoxyuridine monophosphate + ADP (R08233, EC 2.7.1.21). Catalysed by thymidine kinase: TK2 (308448591), TK1 (308451065).
Mercaptopurine (INN) => 6-Thiourate. 6-Mercaptopurine + 2 H2O + 2 Oxygen <=> 6-Thiourate + 2 Hydrogen peroxide (R08235, EC 1.17.3.2). Catalysed by xanthine dehydrogenase/oxidase: XDH (308457296).
6-Methylmercaptopurine => 6-Methylthiopurine 5'-monophosphate ribonucleotide. 6-Methylmercaptopurine + 5-Phospho-alpha-D-ribose 1-diphosphate <=> 6-Methylthiopurine 5'-monophosphate ribonucleotide + Diphosphate (R08238, EC 2.4.2.8). Catalysed by hypoxanthine phosphoribosyltransferase: HPRT1 (308448747).
Mercaptopurine (INN) => 6-Thioinosine-5'-monophosphate. 6-Mercaptopurine + 5-Phospho-alpha-D-ribose 1-diphosphate <=> 6-Thioinosine-5'-monophosphate + Diphosphate (R08237, EC 2.4.2.8). Catalysed by hypoxanthine phosphoribosyltransferase: HPRT1.
6-Thioxanthine 5'-monophosphate => 6-Thioguanosine monophosphate. 6-Thioxanthine 5'-monophosphate + ATP + L-Glutamine + H2O <=> 6-Thioguanosine monophosphate + AMP + Diphosphate + L-Glutamate (R08244, EC 6.3.5.2). Catalysed by GMP synthase (glutamine-hydrolysing): GMPS (308447282).
Tioguanine (INN) => 6-Thioguanosine monophosphate. Thioguanine + 5-Phospho-alpha-D-ribose 1-diphosphate <=> 6-Thioguanosine monophosphate + Diphosphate (R08245, EC 2.4.2.8). Catalysed by hypoxanthine phosphoribosyltransferase: HPRT1.
Isoniazid (JP19/USP/INN) => N-Acetylisoniazid. Acetyl-CoA + Isoniazid <=> CoA + N-Acetylisoniazid (R08248, EC 2.3.1.5). Catalysed by arylamine N-acetyltransferase: LOC308448485 (308448485), LOC308448486 (308448486), LOC308448487 (308448487).
Acetylhydrazine => N,N'-Diacetylhydrazine. Acetyl-CoA + Acetylhydrazine <=> CoA + N,N'-Diacetylhydrazine (R08250, EC 2.3.1.5). Catalysed by arylamine N-acetyltransferase: LOC308448485, LOC308448486, LOC308448487.
Hydrazine => Acetylhydrazine. Acetyl-CoA + Hydrazine <=> CoA + Acetylhydrazine (R11902, EC 2.3.1.5). Catalysed by arylamine N-acetyltransferase: LOC308448485, LOC308448486, LOC308448487.
SN38 glucuronide => SN-38. SN38 glucuronide + H2O <=> SN-38 + D-Glucuronate (R08260, EC 3.2.1.31). Catalysed by beta-glucuronidase: GUSB (308451734).
